# Vesicle trafficking > Golgi-ER retrograde trafficking > Coat protein I (COPI) coatomer machinery > coat protein complex > subunit epsilon

Organism: Capsicum annuum
Source: MapMan bin assignment (PLAZA 5.0)

Genes assigned to this bin (1):
- CAN.G675.30

Identifier: 22.2.1.1.3
Parent bin: Vesicle trafficking > Golgi-ER retrograde trafficking > Coat protein I (COPI) coatomer machinery > coat protein complex
